A KEGG organism pathway
Organism: Thermus aquaticus (Prokaryotes > Bacteria > Deinococcota > Thermus)
Derived from the reference map by orthology, which does not show that the pathway is active here.

Reaction sequence 1
1. L-Aspartate => Iminoaspartate. L-Aspartate + Oxygen <=> Iminoaspartate + Hydrogen peroxide (R00481, EC 1.4.3.16). Catalysed by L-aspartate oxidase: TO73_1019.
2. Iminoaspartate => Quinolinate. Quinolinate + 2 H2O + Orthophosphate <=> Iminoaspartate + Glycerone phosphate (R04292, EC 2.5.1.72). Catalysed by quinolinate synthase: TO73_1020.
3. Quinolinate => Nicotinate D-ribonucleotide. Nicotinate D-ribonucleotide + Diphosphate + CO2 <=> Quinolinate + 5-Phospho-alpha-D-ribose 1-diphosphate (R03348, EC 2.4.2.19). Catalysed by nicotinate-nucleotide pyrophosphorylase (carboxylating): TO73_1023.
4. Nicotinate D-ribonucleotide <=> Deamino-NAD+. ATP + Nicotinate D-ribonucleotide <=> Diphosphate + Deamino-NAD+ (R03005, EC 2.7.7.18). Catalysed by nicotinate-nucleotide adenylyltransferase: TO73_0217.
5. Deamino-NAD+ => NAD+. ATP + Deamino-NAD+ + Ammonia <=> AMP + Diphosphate + NAD+ (R00189, EC 6.3.1.5). Catalysed by NAD+ synthase: TO73_0103.

Further reactions
  Nicotinate D-ribonucleotide <=> Nicotinate. Nicotinate D-ribonucleotide + Diphosphate + ADP + Orthophosphate <=> Nicotinate + 5-Phospho-alpha-D-ribose 1-diphosphate + ATP + H2O + H+ (R01724, EC 6.3.4.21). Catalysed by nicotinate phosphoribosyltransferase: TO73_1135.
  Nicotinate D-ribonucleotide => Nicotinate D-ribonucleoside. Nicotinate D-ribonucleotide + H2O <=> Nicotinate D-ribonucleoside + Orthophosphate (R03346, EC 3.1.3.5). Catalysed by 5'/3'-nucleotidase: TO73_0016, TO73_0948; 5'-nucleotidase / UDP-sugar diphosphatase: TO73_0605.
  Nicotinate D-ribonucleoside <=> Nicotinate. Nicotinate D-ribonucleoside + Orthophosphate <=> Nicotinate + alpha-D-Ribose 1-phosphate + H+ (R02295, EC 2.4.2.1). Catalysed by purine-nucleoside phosphorylase: TO73_1405; purine-nucleoside phosphorylase: TO73_0634.
  Nicotinamide D-ribonucleotide <=> NAD+. ATP + Nicotinamide D-ribonucleotide <=> Diphosphate + NAD+ (R00137, EC 2.7.7.18). Catalysed by nicotinate-nucleotide adenylyltransferase: TO73_0217.
  NAD+ => Nicotinamide. NAD+ + Histone N6-acetyl-L-lysine + H2O <=> Nicotinamide + Histone-L-lysine + O-Acetyl-ADP-ribose + H+ (R10633, EC 2.3.1.286). Catalysed by NAD-dependent protein deacetylase/lipoamidase: TO73_0542.
  NAD+ => Nicotinamide. NAD+ + Protein N6-acetyl-L-lysine + H2O <=> Nicotinamide + Protein lysine + O-Acetyl-ADP-ribose + H+ (R10634, EC 2.3.1.286). Catalysed by NAD-dependent protein deacetylase/lipoamidase: TO73_0542.
  NAD+ <=> NADP+. NADPH + NAD+ + H+ <=> NADP+ + NADH + H+ (R13176, EC 7.1.1.1). Catalysed by proton-translocating NAD(P)+ transhydrogenase subunit alpha: TO73_0122, TO73_0123; proton-translocating NAD(P)+ transhydrogenase subunit beta: TO73_0124.
  Nicotinamide D-ribonucleotide => Nicotinamide-beta-riboside. Nicotinamide D-ribonucleotide + H2O <=> Nicotinamide-beta-riboside + Orthophosphate (R02323, EC 3.1.3.5). Catalysed by 5'/3'-nucleotidase: TO73_0016, TO73_0948; 5'-nucleotidase / UDP-sugar diphosphatase: TO73_0605.
  Nicotinamide-beta-riboside <=> Nicotinamide. Nicotinamide-beta-riboside + Orthophosphate <=> Nicotinamide + alpha-D-Ribose 1-phosphate (R02294, EC 2.4.2.1). Catalysed by purine-nucleoside phosphorylase: TO73_1405; purine-nucleoside phosphorylase: TO73_0634.

Name of this pathway: Nicotinate and nicotinamide metabolism - Thermus aquaticus
KEGG pathway taq00760
Class: Metabolism > Metabolism of cofactors and vitamins

Modules complete in this genome
  NAD biosynthesis, aspartate => quinolinate => NAD (M00115)
